Porphyrin metabolism - Methylacidiphilum caldifontis
KEGG pathway mcao00860
Organism: Methylacidiphilum caldifontis (Prokaryotes > Bacteria > Verrucomicrobiota > Methylacidiphilum)
Genes are placed on KEGG's reference pathway by orthology. The organism may not use every step.
Class: Metabolism > Metabolism of cofactors and vitamins

[Heme biosynthesis, plants and bacteria, glutamate => heme (module M00121, partly present)]
1) L-Glutamate => L-Glutamyl-tRNA(Glu). tRNA(Glu) + L-Glutamate + ATP <=> L-Glutamyl-tRNA(Glu) + Diphosphate + AMP (R05578, EC 6.1.1.17). Catalysed by glutamyl-tRNA synthetase: IT6_07155.
2) L-Glutamyl-tRNA(Glu) => (S)-4-Amino-5-oxopentanoate. L-Glutamyl-tRNA(Glu) + NADPH + H+ <=> (S)-4-Amino-5-oxopentanoate + tRNA(Glu) + NADP+ (R04109, EC 1.2.1.70). Catalysed by glutamyl-tRNA reductase: IT6_05430.
3) (S)-4-Amino-5-oxopentanoate => 5-Aminolevulinate. 5-Aminolevulinate <=> (S)-4-Amino-5-oxopentanoate (R02272, EC 5.4.3.8). Catalysed by glutamate-1-semialdehyde 2,1-aminomutase: hemL (IT6_04345).
4) 5-Aminolevulinate => Porphobilinogen. 2 5-Aminolevulinate <=> Porphobilinogen + 2 H2O (R00036, EC 4.2.1.24). Catalysed by porphobilinogen synthase: hemB (IT6_01200).
5) Porphobilinogen => Hydroxymethylbilane. 4 Porphobilinogen + H2O <=> Hydroxymethylbilane + 4 Ammonia (R00084, EC 2.5.1.61). Catalysed by hydroxymethylbilane synthase: hemC (IT6_05425).
6) Hydroxymethylbilane => Uroporphyrinogen III. Hydroxymethylbilane <=> Uroporphyrinogen III + H2O (R03165, EC 4.2.1.75). Catalysed by uroporphyrinogen III methyltransferase / synthase: cobA (IT6_05420).
7) Uroporphyrinogen III => Coproporphyrinogen III. Reaction R03197. No gene is listed for this step.
8) Coproporphyrinogen III => Protoporphyrinogen IX. Reaction R03220 or R06895. No gene is listed for this step.
9) Protoporphyrinogen IX => Protoporphyrin. Reaction R03222 or R09489 or R12605. No gene is listed for this step.
10) Protoporphyrin => Heme. Reaction R00310. No gene is listed for this step.

[Further reactions]
Uroporphyrinogen III => Precorrin 2. 2 S-Adenosyl-L-methionine + Uroporphyrinogen III <=> 2 S-Adenosyl-L-homocysteine + Precorrin 2 (R03194, EC 2.1.1.107). Catalysed by uroporphyrinogen III methyltransferase / synthase: cobA.
Sirohydrochlorin => Cobalt-sirohydrochlorin. Sirohydrochlorin + Cobalt ion <=> Cobalt-sirohydrochlorin + 2 H+ (R05807, EC 4.99.1.3). Catalysed by sirohydrochlorin cobaltochelatase: IT6_07605.
Fe-coproporphyrin III => Heme. Fe-coproporphyrin III + 2 Hydrogen peroxide <=> Heme + 2 CO2 + 4 H2O (R11522, EC 1.3.98.5). Catalysed by hydrogen peroxide-dependent heme synthase: IT6_02050.
Fe2+ => Fe3+. Oxygen + 4 Fe2+ + 4 H+ <=> 4 Fe3+ + 2 H2O (R00078, EC 1.16.3.1). Catalysed by bacterioferritin B: IT6_08060.
Heme => Heme O. Heme + H2O + trans,trans-Farnesyl diphosphate <=> Heme O + Diphosphate (R07411, EC 2.5.1.141). Catalysed by heme o synthase: cyoE (IT6_10245).
Heme O => Heme A. Heme O + H2O + 2 Acceptor <=> Heme A + 2 Reduced acceptor (R07412, EC 1.17.99.9). Catalysed by heme a synthase: IT6_10250.
